Target: Derl3
Organism: Mus musculus (translated from human by orthology)
Evidence: text mining, prediction, high-throughput screens or automatic expansion of pathway diagrams; not curated as such by hand
Identifier: Q9D8K3
Protein name: Derlin-3

Text-mined or predicted regulation:
Atf6 (Cyclic AMP-dependent transcription factor ATF-6 alpha) induces transcription of Derl3 [GEREDB; PMID 19940266]
Transcription factors without a cited paper, each regulates transcription of Derl3: E2f4, Fos [PAZAR, DoRothEA confidence D]; E2f6, Max [ENCODE-proximal]; Egr1 [JASPAR, PAZAR, DoRothEA confidence C]